AMP biosynthesis via de novo pathway in Natrialba asiatica DSM 12278

Class: Purine metabolism. Proteins placed by automatic annotation (unreviewed entries).

Sub-pathway: AMP from IMP
Step 1 of 2: adenylosuccinate synthase (EC 6.3.4.4). Genes: purA (C481_12324, M0AR68)
  IMP + L-aspartate + GTP = N(6)-(1,2-dicarboxyethyl)-AMP + GDP + phosphate + 2 H(+) [RHEA:15753]
